Pyrimidine metabolism in Mastigocladopsis repens PCC 10914
Subsystem of EMBL GEMs Mastigocladopsis repens PCC 10914, a genome-scale metabolic model of Mastigocladopsis repens PCC 10914. It holds 3 reactions and 3 genes.
The model file names no subsystems; reactions are grouped by the subsystem or pathway that their identifiers have in BiGG, VMH, KEGG or MetaCyc, so a group may be only a fragment of its pathway.

reaction | equation | compartment | EC | gene rule | PMID
DCTPD2: DCTP deaminase | CTP + H+ + H2O => Ammonium + UTP | cytosol | 3.5.4.13 | WP_026082819.1 | -
NTP7: Nucleoside-triphosphatase (UTP) | H2O + UTP => H+ + Phosphate + UDP | cytosol | 3.6.1.5 | WP_017319303.1 | -
PYK5: Pyruvate kinase(5) | H+ + IDP + Phosphoenolpyruvate => ITP + Pyruvate | cytosol | 2.7.1.40 | WP_017318978.1 | -

Genes: WP_026082819.1, WP_017319303.1, WP_017318978.1